Menaquinone biosynthesis in Parvimonas micra KCOM 1535 ChDC B708

Genome GCF_000800295.1 (Tissierellia); 2 of 12 orthologous groups present.

- MenH, 2-succinyl-6-hydroxy-2,4-cyclohexadiene-1-carboxylate synthase (COG0596; EC 4.2.99.20): NW74_RS00765 (WP_023353701.1, 250 aa), NW74_RS00940 (WP_041953382.1, 335 aa), NW74_RS07370 (WP_041954761.1, 371 aa), NW74_RS07420 (WP_029950433.1, 313 aa)
- MtnN, Futalosine hydrolase (COG0775; EC 3.2.2.26): NW74_RS00495 (WP_004832380.1, 229 aa)
Not found in this genome: MenF (COG1169), MenD (COG1165), MenC (COG1441), MenE/FadK (COG0318), MenB (COG0447), FadM (COG0824), MenA (COG1575), MqnA (COG1427), Add (COG1816), MqnD (COG2107)
